# Vancomycin resistance - Erysipelotrichaceae bacterium I46
KEGG pathway erb01502
Organism: Erysipelotrichaceae bacterium I46 (Prokaryotes > Bacteria > other Bacillota > unclassified Erysipelotrichaceae)
Projected from a reference pathway through KEGG orthologs, so not all of it need apply to this organism.
Class: Human Diseases > Drug resistance: antimicrobial

## Interactions and regulation (reference wiring, genes placed by orthology)
  Key: -> activation, -| inhibition, => induced expression, =| repressed expression, --- binding, -+- dissociation, ..> indirect effect, -/- lost interaction, ... state change.
  Vancomycin is linked to A4V01_19665 [vanSC]/A4V01_07735 [vanSC]/A4V01_07740 [vanSC] (relation type not given)
  A4V01_19665 [vanSC]/A4V01_07735 [vanSC]/A4V01_07740 [vanSC] -> A4V01_21525 [vanRB]/A4V01_19670 [vanRC]/A4V01_07730 [vanRC] (phosphorylation)
  A4V01_21525 [vanRB]/A4V01_19670 [vanRC]/A4V01_07730 [vanRC] => A4V01_15880 [vanC]; A4V01_05530 [vanY] group (A4V01_05530 [vanY], A4V01_05535 [vanY], A4V01_11100 [vanY], A4V01_21710 [vanY])

## Genes
  A4V01_19665: sensor histidine kinase [K18350; EC 2.7.13.3]
  A4V01_07735: two-component sensor histidine kinase [K18350; EC 2.7.13.3]
  A4V01_07740: sensor histidine kinase [K18350; EC 2.7.13.3]
  A4V01_21525: DNA-binding response regulator [K18344]
  A4V01_19670: DNA-binding response regulator [K18349]
  A4V01_07730: DNA-binding response regulator [K18349]
  A4V01_07170: D-alanine--D-alanine ligase [K01921; EC 6.3.2.4]
  A4V01_18195: alanine racemase [K01775; EC 5.1.1.1]
  A4V01_15885: UDP-N-acetylmuramoyl-tripeptide--D-alanyl-D-alanine ligase [K01929; EC 6.3.2.10]
  A4V01_07165: UDP-N-acetylmuramyl peptide synthase [K01929; EC 6.3.2.10]
  A4V01_16070: phospho-N-acetylmuramoyl-pentapeptide-transferase [K01000; EC 2.7.8.13]
  A4V01_15245: undecaprenyldiphospho-muramoylpentapeptide beta-N-acetylglucosaminyltransferase [K02563; EC 2.4.1.227]
  A4V01_15880: D-alanine--D-alanine ligase [K18856; EC 6.3.2.35]
  A4V01_05530: D-alanyl-D-alanine carboxypeptidase [K07260; EC 3.4.17.14]
  A4V01_05535: D-alanyl-D-alanine carboxypeptidase [K07260; EC 3.4.17.14]
  A4V01_11100: D-alanyl-D-alanine carboxypeptidase [K07260; EC 3.4.17.14]
  A4V01_21710: D-alanyl-D-alanine carboxypeptidase [K07260; EC 3.4.17.14]
  A4V01_19965: vancomycin resistance protein [K18346]
